Organism: Sisymbrium irio
Source: PlantRegMap
Method: promoter motif matches that lie in conserved elements or pass the FunTFBS conservation filter

Targets with a functional binding site (FunTFBS) (42):
676772298, 676759068, 676733222, 676759212, 676741358, 676770726, 676710976, 676733176, 676751394, 676759804, 676728484, 676733302, 676732614, 676723184, 676748406, 676730758, 676759712, 676779374, 676784592, 676722164, 676721608, 676716236, 676782062, 676753266, 676753992,
676728480, 676721634, 676735150, 676770762, 676746438, 676779304, 676762708, 676750938, 676709002, 676765462, 676779732, 676743938, 676762706, 676709616, 676731090, 676735624, 676723310

Targets with a motif in a conserved element (217):
676721938, 676731132, 676743630, 676722684, 676759792, 676780748, 676720724, 676729190, 676779388, 676764600, 676735742, 676742960, 676756244, 676785544, 676740692, 676721780, 676731188, 676793568, 676783426, 676776596, 676735148, 676789866, 676734084, 676726736, 676737424,
676749754, 676708898, 676731134, 676760652, 676731770, 676765122, 676758560, 676731082, 676740528, 676719128, 676742586, 676747508, 676781552, 676766246, 676771906, 676789130, 676766470, 676763712, 676730538, 676717928, 676723588, 676778894, 676723038, 676788100, 676763072,
676771400, 676753150, 676765360, 676785586, 676725378, 676738834, 676777794, 676773156, 676710098, 676737274, 676738800, 676746830, 676780806, 676780096, 676750804, 676776556, 676734382, 676781674, 676788534, 676759302, 676762878, 676745650, 676717874, 676763074, 676752708,
676749856, 676748888, 676725552, 676766466, 676712384, 676727886, 676716832, 676732418, 676763438, 676714644, 676789328, 676725674, 676718312, 676770230, 676782538, 676726026, 676720492, 676723188, 676790998, 676748174, 676767494, 676729178, 676741284, 676756786, 676785608,
676713036, 676729846, 676774118, 676736120, 676761926, 676746318, 676775128, 676755414, 676781562, 676785670, 676780860, 676754936, 676725334, 676760598, 676723718, 676741364, 676708582, 676774286, 676717350, 676780126, 676745666, 676783596, 676768076, 676780486, 676755442,
676742274, 676766022, 676740476, 676792684, 676712598, 676781030, 676765362, 676716506, 676728298, 676742414, 676723706, 676710862, 676786248, 676744082, 676730034, 676719094, 676750734, 676709580, 676781484, 676721278, 676773836, 676789096, 676763308, 676716704, 676739230,
676726702, 676743052, 676775616, 676743818, 676789620, 676711266, 676738170, 676789114, 676734082, 676721178, 676756392, 676743240, 676725592, 676733138, 676723698, 676772274, 676776020, 676721628, 676776918, 676780094, 676766754, 676735068, 676748198, 676752202, 676753148,
676759808, 676773866, 676756866, 676723062, 676755690, 676742382, 676788976, 676727058, 676727898, 676740650, 676794146, 676765046, 676746386, 676726678, 676714862, 676743060, 676717854, 676728336, 676763820, 676766156, 676765756, 676779106, 676752460, 676777800, 676784162,
676738434, 676755368, 676746528, 676794002, 676758368, 676735834, 676713044, 676754902, 676730770, 676725354, 676790728, 676766948, 676761930, 676726514, 676722220, 676765426, 676738784

Regulon: 676789126 targets
